Organism: Salix purpurea
Source: PlantRegMap
Method: promoter scan with the factor's binding motif, no further support

Genes with the motif in their promoter (257):
SapurV1A.0817s0090 SapurV1A.0698s0020 SapurV1A.1512s0020 SapurV1A.1798s0040 SapurV1A.0316s0220 SapurV1A.0031s0120 SapurV1A.0473s0010 SapurV1A.0162s0410 SapurV1A.0852s0060 SapurV1A.0099s0420 SapurV1A.1077s0030 SapurV1A.2885s0020 SapurV1A.1597s0060 SapurV1A.2240s0010 SapurV1A.0624s0030 SapurV1A.1009s0010 SapurV1A.1439s0020 SapurV1A.0610s0110 SapurV1A.0152s0370 SapurV1A.0063s0140 SapurV1A.0024s0260 SapurV1A.0051s0490 SapurV1A.1459s0070 SapurV1A.0005s0140 SapurV1A.0188s0530
SapurV1A.0703s0040 SapurV1A.0231s0070 SapurV1A.0966s0040 SapurV1A.0870s0070 SapurV1A.2688s0010 SapurV1A.1383s0090 SapurV1A.1403s0070 SapurV1A.3208s0030 SapurV1A.1231s0050 SapurV1A.0893s0090 SapurV1A.0182s0190 SapurV1A.0133s0180 SapurV1A.0115s0030 SapurV1A.0987s0050 SapurV1A.1432s0020 SapurV1A.0059s0250 SapurV1A.3527s0010 SapurV1A.0456s0110 SapurV1A.4898s0010 SapurV1A.0050s0340 SapurV1A.0484s0290 SapurV1A.0094s0170 SapurV1A.0176s0110 SapurV1A.1164s0060 SapurV1A.1038s0060
SapurV1A.0267s0250 SapurV1A.0212s0060 SapurV1A.1664s0030 SapurV1A.0220s0130 SapurV1A.0147s0020 SapurV1A.2472s0010 SapurV1A.0005s1130 SapurV1A.0089s0280 SapurV1A.0011s0650 SapurV1A.1401s0040 SapurV1A.0980s0050 SapurV1A.0114s0330 SapurV1A.1797s0050 SapurV1A.0042s0430 SapurV1A.0414s0010 SapurV1A.1744s0020 SapurV1A.0221s0040 SapurV1A.0201s0190 SapurV1A.3481s0010 SapurV1A.0089s0170 SapurV1A.2892s0010 SapurV1A.0186s0110 SapurV1A.1176s0010 SapurV1A.0019s0080 SapurV1A.7879s0010
SapurV1A.0037s0450 SapurV1A.0009s1300 SapurV1A.0537s0250 SapurV1A.0043s0330 SapurV1A.0989s0120 SapurV1A.2338s0020 SapurV1A.0045s0500 SapurV1A.3409s0030 SapurV1A.0081s0040 SapurV1A.0191s0160 SapurV1A.1798s0010 SapurV1A.1226s0040 SapurV1A.1878s0030 SapurV1A.0406s0110 SapurV1A.0094s0310 SapurV1A.0009s0350 SapurV1A.0779s0100 SapurV1A.1319s0020 SapurV1A.0269s0260 SapurV1A.0542s0160 SapurV1A.0855s0100 SapurV1A.1349s0060 SapurV1A.0477s0110 SapurV1A.2136s0020 SapurV1A.0155s0150
SapurV1A.0418s0290 SapurV1A.2188s0010 SapurV1A.0053s0200 SapurV1A.1464s0050 SapurV1A.0034s0450 SapurV1A.1623s0060 SapurV1A.1403s0050 SapurV1A.0024s0320 SapurV1A.0013s1180 SapurV1A.0227s0020 SapurV1A.0145s0030 SapurV1A.0142s0400 SapurV1A.2546s0010 SapurV1A.0349s0100 SapurV1A.0733s0040 SapurV1A.0001s0860 SapurV1A.0781s0010 SapurV1A.2904s0020 SapurV1A.1200s0040 SapurV1A.0708s0260 SapurV1A.0075s0120 SapurV1A.1532s0030 SapurV1A.0061s0160 SapurV1A.1100s0080 SapurV1A.0316s0250
SapurV1A.0296s0090 SapurV1A.0798s0050 SapurV1A.0189s0210 SapurV1A.0508s0220 SapurV1A.0420s0070 SapurV1A.0897s0050 SapurV1A.0268s0210 SapurV1A.0052s0860 SapurV1A.3315s0030 SapurV1A.0005s0660 SapurV1A.1591s0030 SapurV1A.0424s0150 SapurV1A.0607s0230 SapurV1A.0374s0090 SapurV1A.0070s0950 SapurV1A.0034s0330 SapurV1A.0050s0130 SapurV1A.0300s0030 SapurV1A.0948s0020 SapurV1A.0079s0440 SapurV1A.0783s0120 SapurV1A.0025s0390 SapurV1A.1124s0060 SapurV1A.2527s0020 SapurV1A.4114s0010
SapurV1A.0167s0130 SapurV1A.0024s0760 SapurV1A.0680s0040 SapurV1A.1897s0020 SapurV1A.4199s0010 SapurV1A.0107s0180 SapurV1A.0038s0420 SapurV1A.0466s0110 SapurV1A.0261s0260 SapurV1A.0051s0530 SapurV1A.0313s0120 SapurV1A.0536s0090 SapurV1A.0139s0010 SapurV1A.0001s0060 SapurV1A.0699s0130 SapurV1A.1336s0050 SapurV1A.0374s0100 SapurV1A.0163s0080 SapurV1A.0115s0040 SapurV1A.0862s0230 SapurV1A.5852s0010 SapurV1A.0068s0570 SapurV1A.2953s0020 SapurV1A.0075s0220 SapurV1A.0396s0170
SapurV1A.1738s0020 SapurV1A.0024s0470 SapurV1A.0060s0240 SapurV1A.0459s0110 SapurV1A.1733s0020 SapurV1A.0438s0150 SapurV1A.1013s0080 SapurV1A.0354s0110 SapurV1A.0598s0050 SapurV1A.1031s0040 SapurV1A.0016s0650 SapurV1A.0077s0210 SapurV1A.0038s0430 SapurV1A.0252s0260 SapurV1A.1239s0010 SapurV1A.0148s0090 SapurV1A.2367s0010 SapurV1A.0195s0110 SapurV1A.1798s0030 SapurV1A.0744s0170 SapurV1A.0021s0080 SapurV1A.1499s0050 SapurV1A.0281s0090 SapurV1A.0456s0220 SapurV1A.0480s0250
SapurV1A.0352s0220 SapurV1A.0036s0490 SapurV1A.0097s0160 SapurV1A.1928s0030 SapurV1A.0156s0020 SapurV1A.0061s0120 SapurV1A.0873s0070 SapurV1A.0529s0050 SapurV1A.0200s0330 SapurV1A.0069s0460 SapurV1A.0468s0130 SapurV1A.0422s0130 SapurV1A.3356s0010 SapurV1A.1179s0020 SapurV1A.0080s0540 SapurV1A.0167s0280 SapurV1A.0166s0180 SapurV1A.0291s0160 SapurV1A.0018s0130 SapurV1A.0036s0280 SapurV1A.0093s0090 SapurV1A.0477s0270 SapurV1A.0842s0080 SapurV1A.0253s0050 SapurV1A.0811s0100
SapurV1A.3190s0020 SapurV1A.0331s0200 SapurV1A.0894s0080 SapurV1A.5199s0010 SapurV1A.0063s0390 SapurV1A.5059s0010 SapurV1A.0436s0180 SapurV1A.1668s0050 SapurV1A.1229s0090 SapurV1A.0149s0480 SapurV1A.0958s0210 SapurV1A.4971s0010 SapurV1A.0949s0030 SapurV1A.0417s0170 SapurV1A.1344s0050 SapurV1A.0315s0050 SapurV1A.0104s0080 SapurV1A.0674s0040 SapurV1A.1221s0050 SapurV1A.1308s0050 SapurV1A.0443s0060 SapurV1A.0093s0250 SapurV1A.0153s0260 SapurV1A.0132s0270 SapurV1A.0850s0050
SapurV1A.1249s0090 SapurV1A.0009s0160 SapurV1A.0378s0120 SapurV1A.0364s0040 SapurV1A.0619s0040 SapurV1A.2687s0010 SapurV1A.0209s0140

Regulon: SapurV1A.2394s0010 targets
